MapMan bin: Chromatin organisation > DNA methylation > ROS1-mediated DNA demethylation > ROS1-recruitment complex > component IDM2/IDM3
Species: Magnolia biondii
Database: MapMan bin assignment (PLAZA 5.0)
Identifier: 12.5.3.2.3
Parent bin: Chromatin organisation > DNA methylation > ROS1-mediated DNA demethylation > ROS1-recruitment complex

Genes assigned to this bin (3):
- MBI19_g17596_MAGBIO
- MBI01_g17252_MAGBIO
- MBI17_g40297_MAGBIO
